DNA replication - Microbacterium hominis
KEGG pathway mhos03030
Organism: Microbacterium hominis (Prokaryotes > Bacteria > Actinomycetota > Microbacterium)
Genes are placed on KEGG's reference pathway by orthology. The organism may not use every step.
Only part of this genome's gene assignments is listed here.
Class: Genetic Information Processing > Replication and repair

A complex network of interacting proteins and enzymes is required for DNA replication. Generally, DNA replication follows a multistep enzymatic pathway. At the DNA replication fork, a DNA helicase (DnaB or MCM complex) precedes the DNA synthetic machinery and unwinds the duplex parental DNA in cooperation with the SSB or RPA. On the leading strand, replication occurs continuously in a 5 to 3 direction, whereas on the lagging strand, DNA replication occurs discontinuously by synthesis and joining of short Okazaki fragments. In prokaryotes, the leading strand replication apparatus consists of a DNA polymerase (pol III core), a sliding clamp (beta), and a clamp loader (gamma delta complex). The DNA primase (DnaG) is needed to form RNA primers. Normally, during replication of the lagging-strand DNA template, an RNA primer is removed either by an RNase H or by the 5 to 3 exonuclease activity of DNA pol I, and the DNA ligase joins the Okazaki fragments. In eukaryotes, three DNA polymerases (alpha, delta, and epsilon) have been identified. DNA primase forms a permanent complex with DNA polymerase alpha. PCNA and RFC function as a clamp and a clamp loader. FEN 1 and RNase H1 remove the RNA from the Okazaki fragments and DNA ligase I joins the DNA.

Genes:
* CXR34_09005: NAD-dependent DNA ligase LigA [K01972; EC 6.5.1.2]
* dnaB (CXR34_00215): replicative DNA helicase [K02314; EC 5.6.2.3]
* CXR34_10205: DNA primase [K02316; EC 2.7.7.101]
* CXR34_11060: DNA polymerase I [K02335; EC 2.7.7.7]
* holA (CXR34_10080): DNA polymerase III subunit delta [K02340; EC 2.7.7.7]
* CXR34_05375: DNA polymerase III subunit delta' [K02341; EC 2.7.7.7]
* CXR34_07195: DNA polymerase III subunit epsilon [K02342; EC 2.7.7.7]
* CXR34_08290: hypothetical protein [K02342; EC 2.7.7.7]
